Organism: Humisphaera borealis M1803, genome GCF_015169395.1 (Planctomycetota); 6 of 6 orthologous groups of one pathway present.

- GdhA, Glutamate dehydrogenase (COG0334; EC 1.4.1.2;EC 1.4.1.4): IPV69_RS13725 (WP_206290248.1, 421 aa), IPV69_RS26340 (WP_206292715.1, 437 aa)
- GlnA, Glutamine synthetase (COG0174; EC 6.3.1.2): IPV69_RS00540 (WP_206292957.1, 340 aa), IPV69_RS21355 (WP_206291752.1, 470 aa)
- GltB1, Glutamate synthase domain 1 (COG0067; EC 1.4.1.13): IPV69_RS01515 (WP_206293146.1, 1541 aa)
- GltB2, Glutamate synthase domain 2 (COG0069; EC 1.4.1.13): IPV69_RS01515 (WP_206293146.1, 1541 aa)
- GltB3, Glutamate synthase domain 3 (COG0070; EC 1.4.1.13): IPV69_RS01515 (WP_206293146.1, 1541 aa)
- GltD, NADPH-dependent glutamate synthase small chain (COG0493; EC 1.4.1.13): IPV69_RS01520 (WP_206293147.1, 495 aa), IPV69_RS17305 (WP_206290975.1, 1175 aa)

Pathway or system: Glutamine biosynthesis.
